Tartrate degradation in Sphingomonas parapaucimobilis NBRC 15100

Class: Carbohydrate acid metabolism. Proteins placed by automatic annotation (unreviewed entries).

Sub-pathway: 2-hydroxy-3-oxosuccinate from L-tartrate
Step 1 of 1: D-malate dehydrogenase (decarboxylating) (EC 1.1.1.83); tartrate decarboxylase (EC 4.1.1.73); tartrate dehydrogenase (EC 1.1.1.93). Genes: dmlA (SP5_064_00550, A0A0A1W8L9)
  (R)-malate + NAD(+) = pyruvate + CO2 + NADH [RHEA:18365]
  (2R,3R)-tartrate + H(+) = (R)-glycerate + CO2 [RHEA:13317]
  (2R,3S)-tartrate + NAD(+) = 2-hydroxy-3-oxosuccinate + NADH + H(+) [RHEA:16457]
  (2R,3R)-tartrate + NAD(+) = 2-hydroxy-3-oxosuccinate + NADH + H(+) [RHEA:15209]
  tartrate + NAD(+) = 2-hydroxy-3-oxosuccinate + NADH + H(+) [RHEA:18853]
